Organism: Mycolicibacterium rhodesiae NBB3. Proteins placed by automatic annotation (unreviewed entries).

Sub-pathway: GDP-L-fucose from GDP-alpha-D-mannose
Step 2 of 2: GDP-L-fucose synthase (EC 1.1.1.271). Genes: fcl (MycrhN_0301, G8RIV6), fcl (MycrhN_4912, G8RTL9)
  GDP-beta-L-fucose + NADP(+) = GDP-4-dehydro-alpha-D-rhamnose + NADPH + H(+) [RHEA:18885]

Pathway: GDP-L-fucose biosynthesis via de novo pathway (nucleotide-sugar biosynthesis) in Mycolicibacterium rhodesiae NBB3.
